Organism: Oryza sativa Kitaake
Source: MapMan bin assignment (PLAZA 5.0)

Genes assigned to this bin (5):
OsKitaake01g066196, OsKitaake02g154500, OsKitaake10g165810, OsKitaake10g165828, OsKitaake12g099600

MapMan bin: Photosynthesis > photophosphorylation > chlororespiration > NADH dehydrogenase-like (NDH) complex > subcomplex A > component NdhI
Identifier: 1.1.8.1.2.2
Parent bin: Photosynthesis > photophosphorylation > chlororespiration > NADH dehydrogenase-like (NDH) complex > subcomplex A
